Organism: Petrotoga mexicana DSM 14811. Proteins placed by automatic annotation (unreviewed entries).

Sub-pathway: UDP-N-acetyl-alpha-D-glucosamine from N-acetyl-alpha-D-glucosamine 1-phosphate
Step 1 of 1: UDP-N-acetylglucosamine diphosphorylase (EC 2.7.7.23); glucosamine-1-phosphate N-acetyltransferase (EC 2.3.1.157). Genes: glmU (X927_03890, A0A2K1PBS3)
  N-acetyl-alpha-D-glucosamine 1-phosphate + UTP + H(+) = UDP-N-acetyl-alpha-D-glucosamine + diphosphate [RHEA:13509]
  alpha-D-glucosamine 1-phosphate + acetyl-CoA = N-acetyl-alpha-D-glucosamine 1-phosphate + CoA + H(+) [RHEA:13725]

Pathway: UDP-N-acetyl-alpha-D-glucosamine biosynthesis (nucleotide-sugar biosynthesis) in Petrotoga mexicana DSM 14811.
